A KEGG organism pathway
Organism: Lipotes vexillifer (Yangtze River dolphin) (Eukaryotes > Animals > Mammals > Artiodactyla)
Genes are placed on KEGG's reference pathway by orthology. The organism may not use every step.

[Interactions and regulation (reference wiring, genes placed by orthology)]
RSPO1 group (RSPO1, RSPO2, RSPO3, RSPO4) is linked to LGR4/LGR5/LGR6 (relation type not given).
RSPO1 group inhibits RNF43 and ZNRF3.
ZNRF3 inhibits FZD3 group (FZD3, FZD4, FZD5, FZD8, FZD6, FZD1, FZD7, FZD9, FZD10, 103076632 [FZD2]).
FZD3 group acts indirectly on DVL2/DVL3/DVL1.
DVL2/DVL3/DVL1 inhibits GSK3B.
DVL2/DVL3/DVL1 binds CSNK2A2/CSNK2A1/CSNK2B.
GSK3B binds FRAT1/FRAT2.
GSK3B inhibits CTNNB1 by phosphorylation.
FRAT1/FRAT2 binds DVL2/DVL3/DVL1.
CTNNB1 activates TCF7 group (TCF7, TCF7L1, TCF7L2, LEF1).
TCF7 group induces expression of MYC, JUN, FOSL1, CCND1/CCND2/CCND3, PPARD and MMP7.
RNF43 inhibits FZD3 group.
PORCN activates WNT2 group (WNT2, WNT2B, WNT3, WNT3A, WNT4, WNT5A, WNT5B, WNT6, WNT7A, WNT7B, WNT8B, WNT8A, WNT9B, WNT9A, WNT10B, WNT10A, WNT11, WNT16, WNT1).
WNT2 group activates FZD3 group and LRP6/LRP5.
LRP6/LRP5 binds FZD3 group.
CER1 inhibits WNT2 group.
NOTUM inhibits WNT2 group.
SERPINF1 inhibits LRP6/LRP5.
SFRP1 group (SFRP1, SFRP2, FRZB, SFRP4, SFRP5) inhibits WNT2 group and FZD3 group.
CXXC4 inhibits DVL2/DVL3/DVL1.
PRKACA/PRKACB binds PSEN1.
PRKACA/PRKACB inhibits GSK3B.
PRKACA/PRKACB phosphorylates CTNNB1.
PSEN1 activates CTNNB1.
CSNK1A1 binds AXIN1/AXIN2 and CTNNB1.
AXIN1/AXIN2 binds CSNK1E, DVL2/DVL3/DVL1, GSK3B, APC/APC2 and CTNNB1.
APC/APC2 binds CTNNB1 and DVL2/DVL3/DVL1.
LZTS2 inhibits CTNNB1.
MAP3K7 phosphorylates NLK.
NLK inhibits TCF7 group by phosphorylation.
CHD8 inhibits CTNNB1.
RUVBL1 binds TCF7 group and CTNNB1.
SMAD4 activates TCF7 group.
CREBBP/EP300 binds TCF7 group.
WIF1 inhibits WNT2 group.
DKK4/DKK1/DKK2 inhibits LRP6/LRP5.
SOST inhibits LRP6/LRP5.
BAMBI activates LRP6/LRP5 and FZD3 group by binding.
BAMBI activates DVL2/DVL3/DVL1.
APCDD1/APCDD1L inhibits WNT2 group and LRP6/LRP5.
NKD1 activates DVL2/DVL3/DVL1.
NKD1 inhibits DVL2/DVL3/DVL1.
DVL2/DVL3/DVL1 acts indirectly on RAC1/RAC2/RAC3.
DVL2/DVL3/DVL1 binds VANGL2/VANGL1 and PRICKLE4 group (PRICKLE4, PRICKLE2, PRICKLE3, PRICKLE1).
PRICKLE4 group binds VANGL2/VANGL1.
RAC1/RAC2/RAC3 activates MAPK10/MAPK8/MAPK9.
SENP2 inhibits DVL2/DVL3/DVL1.
TP53 acts indirectly on SIAH1.
SIAH1 binds CACYBP and CTNNB1.
CACYBP binds SKP1/103090703 [SKP1].
SKP1/103090703 [SKP1] binds TBL1X/TBL1XR1.
TBL1X/TBL1XR1 binds APC/APC2.
TBL1X/TBL1XR1 ubiquitinates CTNNB1.
APC/APC2 binds SKP1/103090703 [SKP1].
BTRC/FBXW11 ubiquitinates CTNNB1.
BTRC/FBXW11 binds SKP1/103090703 [SKP1].
SKP1/103090703 [SKP1] binds CUL1.
CUL1 binds RBX1.
CTNNBIP1 inhibits CTNNB1.
MCC inhibits CCAR2.
CCAR2 inhibits SIRT1.
SIRT1 inhibits CTNNB1.
SOX17 inhibits TCF7 group.
CTBP2/CTBP1 inhibits TCF7 group.
TLE4 group (TLE4, TLE2, TLE3, TLE6, TLE1) inhibits TCF7 group.
CTNND2 inhibits TCF7 group.
RHOA acts indirectly on MAPK10/MAPK8/MAPK9.
RHOA dissociates from DAAM2/DAAM1.
RHOA activates ROCK2.
DAAM2/DAAM1 binds DVL2/DVL3/DVL1.
WNT11 activates FZD3 group.
FZD3 group binds GPC4, ROR1/ROR2 and RYK.
INVS binds DVL2/DVL3/DVL1.
WNT5A/WNT5B activates FZD3 group.
FZD3 group acts indirectly on PLCB4 group (PLCB4, PLCB1, PLCB3, PLCB2).
PLCB4 group is linked to CAMK2G group (CAMK2G, CAMK2B, CAMK2A, CAMK2D), PPP3CC group (PPP3CC, PPP3CB, PPP3CA, PPP3R1, PPP3R2) and PRKCA/PRKCB/PRKCG via Calcium cation.
PPP3CC group dephosphorylates NFATC1/NFATC2/NFATC4.

[Genes]
PORCN (103071172): protein-cysteine N-palmitoyltransferase porcupine isoform X1 [K00181; EC 2.3.1.250]
WNT2 (103089326): protein Wnt-2 [K00182]
WNT2B (103089709): protein Wnt-2b [K00182]
WNT3 (103081536): proto-oncogene Wnt-3 [K00312]
WNT3A (103087738): protein Wnt-3a [K00312]
WNT4 (103087836): protein Wnt-4 isoform X1 [K00408]
WNT5A (103070287): protein Wnt-5a-like isoform X1 [K00444]
WNT5B (103086235): protein Wnt-5b [K00444]
WNT6 (103079243): protein Wnt-6 [K00445]
WNT7A (103068582): protein Wnt-7a [K00572]
WNT7B (103083305): protein Wnt-7b isoform X1 [K00572]
WNT8B (103086715): protein Wnt-8b [K00714]
WNT8A (103091305): protein Wnt-8a [K00714]
WNT9B (103081263): protein Wnt-9b [K01064]
WNT9A (103087468): protein Wnt-9a [K01064]
WNT10B (103078356): protein Wnt-10b [K01357]
WNT10A (103078970): protein Wnt-10a [K01357]
WNT11 (103091035): protein Wnt-11 [K01384]
MMP7 (103091433): LOW QUALITY PROTEIN: matrilysin [K01397; EC 3.4.24.23]
WNT16 (103085163): protein Wnt-16 [K01558]
CER1 (103081538): cerberus 1 [K01645]
WIF1 (103083258): WNT inhibitory factor 1 [K01691]
APC (103083467): adenomatous polyposis coli protein isoform X1 [K02085]
APC2 (103084983): adenomatous polyposis coli protein 2 [K02085]
CTNNB1 (103078301): catenin beta-1 isoform X1 [K02105]
AXIN1 (103085333): axin-1 [K02157]
DKK4 (103069741): dickkopf 1/2/4 [K02165]
DKK1 (103070812): dickkopf 1/2/4 [K02165]
DKK2 (103071373): dickkopf 1/2/4 [K02165]
SFRP1 (103091206): secreted frizzled-related protein 1 [K02166]
SFRP2 (103090619): secreted frizzled-related protein 2 [K02176]
SFRP4 (103069271): secreted frizzled-related protein 4 [K02185]
SFRP5 (103090140): secreted frizzled-related protein 5 [K02222]
103076632: frizzled-2-like [K02235]
FZD3 (103079251): frizzled-3 [K02329]
DVL2 (103078766): segment polarity protein dishevelled homolog DVL-2 [K02353]
DVL3 (103082466): segment polarity protein dishevelled homolog DVL-3 isoform X1 [K02353]
DVL1 (103086975): segment polarity protein dishevelled homolog DVL-1 isoform X1 [K02353]
FZD4 (103086596): frizzled-4 [K02354]
FZD5 (103087849): frizzled-5 [K02375]
FZD8 (103088051): LOW QUALITY PROTEIN: frizzled-8 [K02375]
FZD6 (103074920): frizzled-6 isoform X1 [K02376]
FZD1 (103086341): frizzled-1 [K02432]
FZD7 (103091081): frizzled-7 [K02432]
TCF7 (103074150): transcription factor 7 [K02620]
PRKCA (103073028): protein kinase C alpha type isoform X1 [K02677; EC 2.7.11.13]
FZD9 (103080648): frizzled-9 [K02842]
FZD10 (103081501): LOW QUALITY PROTEIN: frizzled class receptor 10 [K02842]
LRP6 (103073192): low-density lipoprotein receptor-related protein 6 isoform X1 [K03068]
LRP5 (103090555): low-density lipoprotein receptor-related protein 5 [K03068]
FRAT1 (103084685): proto-oncogene FRAT1 [K03069]
GSK3B (103074757): glycogen synthase kinase-3 beta isoform X1 [K03083; EC 2.7.11.26]
SKP1 (103074429): LOW QUALITY PROTEIN: S-phase kinase-associated protein 1 [K03094]
103090703: S-phase kinase-associated protein 1-like [K03094]
FRAT2 (103072485): GSK-3-binding protein FRAT2 [K03096]
CSNK2A2 (103075126): casein kinase II subunit alpha' [K03097; EC 2.7.11.1]
CSNK2A1 (103085560): casein kinase II subunit alpha isoform X1 [K03097; EC 2.7.11.1]
CSNK2B (103078565): casein kinase II subunit beta isoform X1 [K03115]
WNT1 (103078640): proto-oncogene Wnt-1 [K03209]
NKD1 (103077920): naked cuticle [K03213]
CXXC4 (103086719): CXXC-type zinc finger protein 4-like [K03344]
SENP2 (103071918): sentrin-specific protease 2 isoform X1 [K03345; EC 3.4.22.68]
CUL1 (103070988): cullin-1 isoform X1 [K03347]
BTRC (103070169): F-box/WD repeat-containing protein 1A [K03362]
FBXW11 (103072434): F-box/WD repeat-containing protein 11 isoform X1 [K03362]
RBX1 (103090829): E3 ubiquitin-protein ligase RBX1 [K03868; EC 2.3.2.32]
LGR5 (103089496): leucine-rich repeat-containing G-protein coupled receptor 5 isoform X1 [K04308]
LGR4 (103082237): LOW QUALITY PROTEIN: leucine-rich repeat-containing G-protein coupled receptor 4 [K04309]
PRKACA (103074112): cAMP-dependent protein kinase catalytic subunit alpha isoform X1 [K04345; EC 2.7.11.11]
PRKACB (103077464): cAMP-dependent protein kinase catalytic subunit beta [K04345; EC 2.7.11.11]
PPP3CC (103070526): serine/threonine-protein phosphatase 2B catalytic subunit gamma isoform isoform X1 [K04348; EC 3.1.3.16]
PPP3CB (103088182): serine/threonine-protein phosphatase 2B catalytic subunit beta isoform isoform X1 [K04348; EC 3.1.3.16]
PPP3CA (103090427): serine/threonine-protein phosphatase 2B catalytic subunit alpha isoform isoform X1 [K04348; EC 3.1.3.16]
MYC (103089962): myc proto-oncogene protein isoform X1 [K04377]
AXIN2 (103072027): axin-2 [K04385]
RAC1 (103074749): ras-related C3 botulinum toxin substrate 1 isoform X1 [K04392]
MAP3K7 (103075340): mitogen-activated protein kinase kinase kinase 7-like isoform X1 [K04427; EC 2.7.11.25]
MAPK10 (103078792): mitogen-activated protein kinase 10 isoform X1 [K04440; EC 2.7.11.24]
MAPK8 (103084630): mitogen-activated protein kinase 8 isoform X1 [K04440; EC 2.7.11.24]
MAPK9 (103087676): mitogen-activated protein kinase 9 isoform X1 [K04440; EC 2.7.11.24]
NFATC1 (103081110): nuclear factor of activated T-cells, cytoplasmic 1 [K04446]
JUN (103071861): transcription factor AP-1 [K04448]
TP53 (103089875): cellular tumor antigen p53 isoform X1 [K04451]
NLK (103075265): serine/threonine-protein kinase NLK [K04468; EC 2.7.11.24]
TCF7L1 (103069353): transcription factor 7-like 1 [K04490]
TCF7L2 (103068781): transcription factor 7-like 2 [K04491]
LEF1 (103068879): lymphoid enhancer-binding factor 1 isoform X1 [K04492]
CTNNBIP1 (103085050): beta-catenin-interacting protein 1 (inhibitor of beta-catenin and Tcf-4) [K04493]
CHD8 (103077326): chromodomain helicase DNA binding protein 8 [K04494; EC 5.6.2.-]
SOX17 (103073334): transcription factor SOX-17 [K04495]
CTBP2 (103084760): C-terminal-binding protein 2-like isoform X1 [K04496; EC 1.1.1.428]
CTBP1 (103089309): C-terminal-binding protein 1 [K04496; EC 1.1.1.428]
TLE4 (103068837): groucho [K04497]
TLE2 (103076199): groucho [K04497]
TLE3 (103077776): groucho [K04497]
TLE6 (103080045): groucho [K04497]
TLE1 (103085365): groucho [K04497]
CREBBP (103070724): CREB-binding protein isoform X1 [K04498; EC 2.3.1.48]
EP300 (103079020): histone acetyltransferase p300 [K04498; EC 2.3.1.48]
RUVBL1 (103086681): ruvB-like 1 isoform X1 [K04499; EC 5.6.2.4]
SMAD4 (103084261): mothers against decapentaplegic homolog 4 [K04501]
FOSL1 (103083240): fos-related antigen 1 [K04502]
CCND1 (103090612): G1/S-specific cyclin-D1 [K04503]
PPARD (103073352): peroxisome proliferator-activated receptor delta isoform X1 [K04504]
PSEN1 (103070847): presenilin-1 isoform X1 [K04505; EC 3.4.23.-]
SIAH1 (103089846): E3 ubiquitin-protein ligase SIAH1 isoform X1 [K04506; EC 2.3.2.27]
CACYBP (103089852): calcyclin binding protein [K04507]
TBL1X (103070254): transducin (beta)-like 1 [K04508]
TBL1XR1 (103078839): transducin (beta)-like 1 [K04508]
VANGL2 (103071487): vang-like [K04510]
VANGL1 (103083404): vang-like [K04510]
PRICKLE4 (103071390): prickle [K04511]
PRICKLE2 (103072972): prickle [K04511]
PRICKLE3 (103081473): prickle [K04511]
PRICKLE1 (103091649): prickle [K04511]
DAAM2 (103088018): dishevelled associated activator of morphogenesis [K04512]
DAAM1 (103089992): dishevelled associated activator of morphogenesis [K04512]
RHOA (103074732): transforming protein RhoA isoform X1 [K04513]
CAMK2G (103072903): calcium/calmodulin-dependent protein kinase type II subunit gamma [K04515; EC 2.7.11.17]
CAMK2B (103075213): calcium/calmodulin-dependent protein kinase type II subunit beta isoform X1 [K04515; EC 2.7.11.17]
CAMK2A (103081366): calcium/calmodulin-dependent protein kinase type II subunit alpha isoform X1 [K04515; EC 2.7.11.17]
CAMK2D (103088458): LOW QUALITY PROTEIN: calcium/calmodulin-dependent protein kinase type II subunit delta [K04515; EC 2.7.11.17]
CELSR1 (103085146): cadherin EGF LAG seven-pass G-type receptor 1 [K04600]
CELSR2 (103083731): cadherin EGF LAG seven-pass G-type receptor 2 [K04601]
CELSR3 (103090078): cadherin EGF LAG seven-pass G-type receptor 3 [K04602]
ROR1 (103071852): tyrosine-protein kinase transmembrane receptor ROR1-like [K05122; EC 2.7.10.1]
ROR2 (103083221): tyrosine-protein kinase transmembrane receptor ROR2 [K05123; EC 2.7.10.1]
RYK (103089451): tyrosine-protein kinase RYK [K05128; EC 2.7.10.1]
PLCB4 (103078639): 1-phosphatidylinositol 4,5-bisphosphate phosphodiesterase beta-4 isoform X1 [K05858; EC 3.1.4.11]
PLCB1 (103079287): 1-phosphatidylinositol 4,5-bisphosphate phosphodiesterase beta-1 isoform X1 [K05858; EC 3.1.4.11]
PLCB3 (103083884): 1-phosphatidylinositol 4,5-bisphosphate phosphodiesterase beta-3 isoform X1 [K05858; EC 3.1.4.11]
PLCB2 (103086280): 1-phosphatidylinositol 4,5-bisphosphate phosphodiesterase beta-2 [K05858; EC 3.1.4.11]
PPP3R1 (103068473): calcineurin subunit B type 1 [K06268]
PPP3R2 (103078845): LOW QUALITY PROTEIN: calcineurin subunit B type 2 [K06268]
RAC2 (103076541): ras-related C3 botulinum toxin substrate 2 [K07860]
RAC3 (103079514): ras-related C3 botulinum toxin substrate 3 [K07861]
GPC4 (103082430): glypican 4 [K08110]
LGR6 (103076634): LOW QUALITY PROTEIN: leucine-rich repeat-containing G-protein coupled receptor 6 [K08399]
CSNK1A1 (103073450): casein kinase I isoform alpha isoform X1 [K08957; EC 2.7.11.1]
CSNK1E (103090038): casein kinase I isoform epsilon isoform X1 [K08960; EC 2.7.11.1]
CCND2 (103077970): G1/S-specific cyclin-D2 [K10151]
CCND3 (103072491): G1/S-specific cyclin-D3 isoform X1 [K10152]
BAMBI (103070994): BMP and activin membrane-bound inhibitor [K10162]
SIRT1 (103080304): LOW QUALITY PROTEIN: NAD-dependent protein deacetylase sirtuin-1 [K11411; EC 2.3.1.286]
RNF43 (103084191): E3 ubiquitin-protein ligase RNF43 isoform X1 [K15694; EC 2.3.2.27]
ZNRF3 (103079876): E3 ubiquitin-protein ligase ZNRF3 [K16273; EC 2.3.2.27]
SOST (103090222): sclerostin [K16834]
NFATC2 (103083433): nuclear factor of activated T-cells, cytoplasmic 2 isoform X1 [K17332]
NFATC4 (103075954): nuclear factor of activated T-cells, cytoplasmic 4 isoform X1 [K17334]
ROCK2 (103081507): rho-associated protein kinase 2 isoform X1 [K17388; EC 2.7.11.39]
RSPO1 (103071933): R-spondin 1 [K19471]
SERPINF1 (103082484): pigment epithelium-derived factor isoform X1 [K19614]
INVS (103069394): inversin [K19626]
PRKCB (103090549): protein kinase C beta type isoform X1 [K19662; EC 2.7.11.13]
PRKCG (103086653): protein kinase C gamma type [K19663; EC 2.7.11.13]
NOTUM (103080050): protein notum homolog [K19882; EC 3.1.1.98]
ANKRD6 (103086125): ankyrin repeat domain-containing protein 6 [K21435]
CCN4 (103088231): WNT1-inducible-signaling pathway protein 1 isoform X1 [K22471]
RSPO2 (103071689): R-spondin 2 [K23097]
RSPO3 (103078708): R-spondin 3 [K23098]
RSPO4 (103082795): R-spondin 4 [K23099]
CBY1 (103088178): protein chibby 1 [K23402]
CTNND2 (103072035): catenin delta-2 [K23491]
SMAD3 (103085090): mothers against decapentaplegic homolog 3 [K23605]
FRZB (103074783): secreted frizzled-related protein 3 [K25481]
CCDC88C (103079485): protein Daple [K25811]
APCDD1 (103069860): protein APCDD1 [K25812]
APCDD1L (103088517): protein APCDD1 [K25812]
CCAR2 (103072097): cell cycle and apoptosis regulator protein 2 [K25816]
LZTS2 (103089942): leucine zipper putative tumor suppressor 2 [K26471]
MCC (103081661): colorectal mutant cancer protein [K26734]

This pathway is Wnt signaling pathway - Lipotes vexillifer (Yangtze River dolphin).
KEGG pathway lve04310
Class: Environmental Information Processing > Signal transduction
